# Pinene, camphor and geraniol degradation - Mycolicibacter minnesotensis
KEGG pathway mmin00907
Organism: Mycolicibacter minnesotensis (Prokaryotes > Bacteria > Actinomycetota > Mycolicibacter)
The steps and any description are KEGG's general ones. This genome's genes are matched to them by orthology.
Class: Metabolism > Metabolism of terpenoids and polyketides

Reactions
- 3-Hydroxy-3-(4-methylpent-3-en-1-yl)glutaryl-CoA => 7-Methyl-3-oxo-6-octenoyl-CoA. 3-Hydroxy-3-(4-methylpent-3-en-1-yl)glutaryl-CoA <=> 7-Methyl-3-oxo-6-octenoyl-CoA + Acetate (R08090, EC 4.1.3.4). Catalysed by hydroxymethylglutaryl-CoA lyase: MMIN_05580.
- 7-Methyl-3-oxo-6-octenoyl-CoA => 5-Methylhex-4-enoyl-CoA. 7-Methyl-3-oxo-6-octenoyl-CoA + CoA <=> 5-Methylhex-4-enoyl-CoA + Acetyl-CoA (R08091, EC 2.3.1.16). Catalysed by acetyl-CoA acyltransferase: MMIN_02510, MMIN_12160, fadA6 (MMIN_12370), MMIN_27530.
- (2E)-5-Methylhexa-2,4-dienoyl-CoA => 3-Hydroxy-5-methylhex-4-enoyl-CoA. (2E)-5-Methylhexa-2,4-dienoyl-CoA + H2O <=> 3-Hydroxy-5-methylhex-4-enoyl-CoA (R08093, EC 4.2.1.17). Catalysed by enoyl-CoA hydratase: echA17 (MMIN_04740), echA8 (MMIN_26590), echA14 (MMIN_30120), MMIN_38430; 3-hydroxyacyl-CoA dehydrogenase / enoyl-CoA hydratase / 3-hydroxybutyryl-CoA epimerase: fadB (MMIN_23930).
- 3-Hydroxy-5-methylhex-4-enoyl-CoA => 5-Methyl-3-oxo-4-hexenoyl-CoA. 3-Hydroxy-5-methylhex-4-enoyl-CoA + NAD+ <=> 5-Methyl-3-oxo-4-hexenoyl-CoA + NADH + H+ (R08094, EC 1.1.1.35). Catalysed by 3-hydroxyacyl-CoA dehydrogenase / enoyl-CoA hydratase / 3-hydroxybutyryl-CoA epimerase: fadB.
- 5-Methyl-3-oxo-4-hexenoyl-CoA => 3-Methylcrotonyl-CoA. 5-Methyl-3-oxo-4-hexenoyl-CoA + CoA <=> 3-Methylcrotonyl-CoA + Acetyl-CoA (R08095, EC 2.3.1.16). Catalysed by acetyl-CoA acyltransferase: MMIN_02510, MMIN_12160, fadA6, MMIN_27530.
- cis-2-Methyl-5-isopropylhexa-2,5-dienoyl-CoA => 3-Hydroxy-2,6-dimethyl-5-methylene-heptanoyl-CoA. cis-2-Methyl-5-isopropylhexa-2,5-dienoyl-CoA + H2O <=> 3-Hydroxy-2,6-dimethyl-5-methylene-heptanoyl-CoA (R06411, EC 4.2.1.17). Catalysed by enoyl-CoA hydratase: echA17, echA8, echA14, MMIN_38430; 3-hydroxyacyl-CoA dehydrogenase / enoyl-CoA hydratase / 3-hydroxybutyryl-CoA epimerase: fadB.
- trans-2-Methyl-5-isopropylhexa-2,5-dienoyl-CoA => 3-Hydroxy-2,6-dimethyl-5-methylene-heptanoyl-CoA. trans-2-Methyl-5-isopropylhexa-2,5-dienoyl-CoA + H2O <=> 3-Hydroxy-2,6-dimethyl-5-methylene-heptanoyl-CoA (R06412, EC 4.2.1.17). Catalysed by enoyl-CoA hydratase: echA17, echA8, echA14, MMIN_38430; 3-hydroxyacyl-CoA dehydrogenase / enoyl-CoA hydratase / 3-hydroxybutyryl-CoA epimerase: fadB.
- Links (R)-(+)-Citronellal and Citronellate. (R)-(+)-Citronellal + NAD+ + H2O <=> Citronellate + NADH + H+ (R08087, EC 1.2.1.-). Catalysed by citronellol/citronellal dehydrogenase: MMIN_06430.
- Links (S)-(-)-Citronellal and Citronellate. (S)-(-)-Citronellal + NAD+ + H2O <=> Citronellate + NADH + H+ (R08096, EC 1.2.1.-). Catalysed by citronellol/citronellal dehydrogenase: MMIN_06430.
- Links beta-Citronellol and (R)-(+)-Citronellal. beta-Citronellol + NAD+ <=> (R)-(+)-Citronellal + NADH + H+ (R10125, EC 1.1.1.-). Catalysed by citronellol/citronellal dehydrogenase: MMIN_06430.
- Links (-)-Citronellol and (S)-(-)-Citronellal. (-)-Citronellol + NAD+ <=> (S)-(-)-Citronellal + NADH + H+ (R10126, EC 1.1.1.-). Catalysed by citronellol/citronellal dehydrogenase: MMIN_06430.
